Tryptophan metabolism - Trichoderma atroviride
KEGG pathway tatv00380
Organism: Trichoderma atroviride (Eukaryotes > Fungi > Ascomycetes > Sordariomycetes)
The steps and any description are KEGG's general ones. This genome's genes are matched to them by orthology.
Class: Metabolism > Amino acid metabolism

Tryptophan metabolism, tryptophan => kynurenine => 2-aminomuconate (module M00038, partly present):
Step 1: L-Tryptophan => L-Formylkynurenine. L-Tryptophan + Oxygen <=> L-Formylkynurenine (R00678, EC 1.13.11.52). Catalysed by indoleamine 2,3-dioxygenase: TrAtP1_008959 (25781760), TrAtP1_003159 (25784169), TrAtP1_006780 (25784846).
Step 2: L-Formylkynurenine => L-Kynurenine. Reaction R01959. No gene is listed for this step.
Step 3: L-Kynurenine => 3-Hydroxy-L-kynurenine. L-Kynurenine + Oxygen + NADPH + H+ <=> 3-Hydroxy-L-kynurenine + NADP+ + H2O (R01960, EC 1.14.13.9). Catalysed by kynurenine 3-monooxygenase: TrAtP1_006081 (25776194).
Step 4: 3-Hydroxy-L-kynurenine => 3-Hydroxyanthranilate. 3-Hydroxy-L-kynurenine + H2O <=> 3-Hydroxyanthranilate + L-Alanine (R02668, EC 3.7.1.3). Catalysed by kynureninase: TrAtP1_003160 (25780244).
Step 5: 3-Hydroxyanthranilate => 2-Amino-3-carboxymuconate semialdehyde. 3-Hydroxyanthranilate + Oxygen <=> 2-Amino-3-carboxymuconate semialdehyde (R02665, EC 1.13.11.6). Catalysed by 3-hydroxyanthranilate 3,4-dioxygenase: TrAtP1_004340 (25782420).
Step 6: 2-Amino-3-carboxymuconate semialdehyde => 2-Aminomuconate semialdehyde. Reaction R04323. No gene is listed for this step.
Step 7: 2-Aminomuconate semialdehyde => 2-Aminomuconate. Reaction R03889. No gene is listed for this step.

Further reactions:
* 5-Hydroxy-L-tryptophan => Serotonin. 5-Hydroxy-L-tryptophan <=> Serotonin + CO2 (R02701, EC 4.1.1.28). Catalysed by aromatic-L-amino-acid/L-tryptophan decarboxylase: TrAtP1_001069 (25778400).
* L-Tryptophan => Tryptamine. L-Tryptophan <=> Tryptamine + CO2 (R00685, EC 4.1.1.105, 4.1.1.28). Catalysed by aromatic-L-amino-acid/L-tryptophan decarboxylase: TrAtP1_001069.
* 3-Hydroxyanthranilate => Cinnavalininate. 2 3-Hydroxyanthranilate + 4 Oxygen <=> Cinnavalininate + 2 Superoxide + 2 Hydrogen peroxide + 2 H+ (R02670, EC 1.11.1.21, 1.11.1.6). Catalysed by catalase: TrAtP1_013107 (25776134), TrAtP1_007534 (25778330), TrAtP1_012696 (25779607), TrAtP1_005104 (25780466), TrAtP1_000529 (25780855), TrAtP1_011385 (25785829), TrAtP1_003132 (25786121); catalase-peroxidase: TrAtP1_007079 (25776336), TrAtP1_002802 (25786144).
* Indole-3-acetaldehyde => Indole-3-acetate. Indole-3-acetaldehyde + NAD+ + H2O <=> Indole-3-acetate + NADH + H+ (R02678, EC 1.2.1.3). Catalysed by aldehyde dehydrogenase (NAD+): TrAtP1_012050 (25775016), TrAtP1_010527 (25776280), TrAtP1_005700 (25778841), TrAtP1_004868 (25780453), TrAtP1_000002 (25780951), TrAtP1_005221 (25786584).
* (Indol-3-yl)acetamide => Indole-3-acetate. (Indol-3-yl)acetamide + H2O <=> Indole-3-acetate + Ammonia (R03096, EC 3.5.1.4). Catalysed by amidase: TrAtP1_002798 (25775241), TrAtP1_009271 (25775809), TrAtP1_009394 (25776452), TrAtP1_009396 (25776971), TrAtP1_001936 (25778071), TrAtP1_003012 (25778499), TrAtP1_002333 (25778571), TrAtP1_011692 (25779219), TrAtP1_009618 (25779503), TrAtP1_002479 (25780348), TrAtP1_004408 (25780451), TrAtP1_012051 (25781191), TrAtP1_002256 (25781804), TrAtP1_010775 (25783052), TrAtP1_011754 (25783452), TrAtP1_012079 (25784629), TrAtP1_010204 (25784743), TrAtP1_012015 (25785562).
* 3-Indoleacetonitrile => Indole-3-acetate. 3-Indoleacetonitrile + 2 H2O <=> Indole-3-acetate + Ammonia (R03093, EC 3.5.5.1). Catalysed by nitrilase: TrAtP1_009312 (25780606), TrAtP1_011739 (25782869), TrAtP1_002576 (25783973), TrAtP1_012113 (25784598), TrAtP1_010507 (25784645), TrAtP1_010350 (25784714), TrAtP1_012114 (25786328).
* L-Formylkynurenine => Formylanthranilate. L-Formylkynurenine + H2O <=> Formylanthranilate + L-Alanine (R03936, EC 3.7.1.3). Catalysed by kynureninase: TrAtP1_003160.
* L-Kynurenine => Anthranilate. L-Kynurenine + H2O <=> Anthranilate + L-Alanine (R00987, EC 3.7.1.3). Catalysed by kynureninase: TrAtP1_003160.
* L-Kynurenine => 4-(2-Aminophenyl)-2,4-dioxobutanoate. L-Kynurenine + 2-Oxoglutarate <=> 4-(2-Aminophenyl)-2,4-dioxobutanoate + L-Glutamate (R01956, EC 2.6.1.7). Catalysed by kynurenine aminotransferase: TrAtP1_010297 (25776273), TrAtP1_005565 (25778847).
* 3-Hydroxy-L-kynurenine => 4-(2-Amino-3-hydroxyphenyl)-2,4-dioxobutanoate. 3-Hydroxy-L-kynurenine + 2-Oxoglutarate <=> 4-(2-Amino-3-hydroxyphenyl)-2,4-dioxobutanoate + L-Glutamate (R04171, EC 2.6.1.7). Catalysed by kynurenine aminotransferase: TrAtP1_010297, TrAtP1_005565.
* 3-Hydroxykynurenamine => 4,8-Dihydroxyquinoline. 3-Hydroxykynurenamine + Oxygen <=> 4,8-Dihydroxyquinoline + Ammonia + Hydrogen peroxide (R04907, EC 1.4.3.4). Catalysed by monoamine oxidase: TrAtP1_009030 (25776086), TrAtP1_009186 (25784667).
* 2-Oxoadipate => Glutaryl-CoA. 2-Oxoadipate + CoA + NAD+ <=> Glutaryl-CoA + CO2 + NADH + H+ (R01933, EC 1.2.1.-). Catalysed by dihydrolipoyl dehydrogenase: TrAtP1_008063 (25781609); 2-oxoglutarate dehydrogenase E2 component (dihydrolipoamide succinyltransferase): TrAtP1_008061 (25781608).
* Glutaryl-CoA => Crotonoyl-CoA. Glutaryl-CoA + Electron-transferring flavoprotein <=> Crotonoyl-CoA + Reduced electron-transferring flavoprotein + CO2 (R02488, EC 1.3.8.6). Catalysed by glutaryl-CoA dehydrogenase: TrAtP1_008688 (25778921).
* Crotonoyl-CoA => (S)-3-Hydroxybutanoyl-CoA. (S)-3-Hydroxybutanoyl-CoA <=> Crotonoyl-CoA + H2O (R03026, EC 4.2.1.17). Catalysed by enoyl-CoA hydratase: TrAtP1_013019 (25781403), TrAtP1_004563 (25782126).
* (S)-3-Hydroxybutanoyl-CoA => Acetoacetyl-CoA. (S)-3-Hydroxybutanoyl-CoA + NAD+ <=> Acetoacetyl-CoA + NADH + H+ (R01975, EC 1.1.1.35). Catalysed by 3-hydroxyacyl-CoA dehydrogenase: TrAtP1_005426 (25785540).
* Acetoacetyl-CoA => Acetyl-CoA. 2 Acetyl-CoA <=> CoA + Acetoacetyl-CoA (R00238, EC 2.3.1.9). Catalysed by acetyl-CoA C-acetyltransferase: TrAtP1_001649 (25776000), TrAtP1_006682 (25782498).
* 5-Hydroxy-L-tryptophan => 5-Hydroxy-N-formylkynurenine. 5-Hydroxy-L-tryptophan + Oxygen <=> 5-Hydroxy-N-formylkynurenine (R02702, EC 1.13.11.52). Catalysed by indoleamine 2,3-dioxygenase: TrAtP1_008959, TrAtP1_003159, TrAtP1_006780.
* 5-Hydroxykynurenine => 5-Hydroxykynurenamine. 5-Hydroxykynurenamine + CO2 <=> 5-Hydroxykynurenine (R04909, EC 4.1.1.28). Catalysed by aromatic-L-amino-acid/L-tryptophan decarboxylase: TrAtP1_001069.
* 5-Hydroxykynurenamine => 4,6-Dihydroxyquinoline. 5-Hydroxykynurenamine + H2O + Oxygen <=> 4,6-Dihydroxyquinoline + Ammonia + Hydrogen peroxide + H2O (R04908, EC 1.4.3.4). Catalysed by monoamine oxidase: TrAtP1_009030, TrAtP1_009186.
* Serotonin => 5-Hydroxyindoleacetaldehyde. Serotonin + H2O + Oxygen <=> 5-Hydroxyindoleacetaldehyde + Ammonia + Hydrogen peroxide (R02908, EC 1.4.3.4). Catalysed by monoamine oxidase: TrAtP1_009030, TrAtP1_009186.
* 5-Hydroxyindoleacetaldehyde => 5-Hydroxyindoleacetate. 5-Hydroxyindoleacetaldehyde + NAD+ + H2O <=> 5-Hydroxyindoleacetate + H+ + NADH (R04903, EC 1.2.1.3). Catalysed by aldehyde dehydrogenase (NAD+): TrAtP1_012050, TrAtP1_010527, TrAtP1_005700, TrAtP1_004868, TrAtP1_000002, TrAtP1_005221.
* Serotonin => Formyl-5-hydroxykynurenamine. Serotonin + Oxygen <=> Formyl-5-hydroxykynurenamine (R02909, EC 1.13.11.52). Catalysed by indoleamine 2,3-dioxygenase: TrAtP1_008959, TrAtP1_003159, TrAtP1_006780.
* Melatonin => Formyl-N-acetyl-5-methoxykynurenamine. Melatonin + Oxygen <=> Formyl-N-acetyl-5-methoxykynurenamine (R03628, EC 1.13.11.52). Catalysed by indoleamine 2,3-dioxygenase: TrAtP1_008959, TrAtP1_003159, TrAtP1_006780.
* Melatonin => 6-Hydroxymelatonin. Melatonin + [Reduced NADPH---hemoprotein reductase] + Oxygen <=> 6-Hydroxymelatonin + [Oxidized NADPH---hemoprotein reductase] + H2O (R03629, EC 1.14.14.1). Catalysed by cytochrome P450 / NADPH-cytochrome P450 reductase: TrAtP1_000080 (25784917), TrAtP1_001073 (25786439).
* Tryptamine => Indole-3-acetaldehyde. Tryptamine + H2O + Oxygen <=> Indole-3-acetaldehyde + Ammonia + Hydrogen peroxide (R02173, EC 1.4.3.4). Catalysed by monoamine oxidase: TrAtP1_009030, TrAtP1_009186.

Other genes on the map:
* TrAtP1_002168 (25776020): (RefSeq) uncharacterized protein [K00838; EC 2.6.1.57, 2.6.1.39, 2.6.1.27, 2.6.1.5]
* TrAtP1_003907 (25781476): (RefSeq) uncharacterized protein [K00838; EC 2.6.1.57, 2.6.1.39, 2.6.1.27, 2.6.1.5]
* TrAtP1_010359 (25784654): (RefSeq) uncharacterized protein [K00838; EC 2.6.1.57, 2.6.1.39, 2.6.1.27, 2.6.1.5]
